Organism: Thermanaeromonas toyohensis ToBE, genome GCF_900176005.1 (Clostridia); 1 of 17 orthologous groups of one pathway present.

- PsaC, Photosystem I reaction center iron-sulfur center subunit VII, PsaC (COG5703): B9A14_RS04525 (WP_084664384.1, 79 aa)
Not found in this genome: PsaA (COG5701), PsaB (COG5702), PsaD (COG5704), PsaE (COG5705), PsaF (COG5706), PsaI (COG5707), PsaJ (COG5708), PsaK (COG5709), PsaL (COG5710), PsaM (COG5711), Ycf4 (COG5712), Ycf3 (COG5713), Ycf37 (COG5714), Ycf33 (COG5715), LHCA5 (COG5743), PsaX (COG5745)

Pathway or system: Photosystem I.
